Organism: Companilactobacillus allii. Proteins placed by automatic annotation (unreviewed entries).

Sub-pathway: ppGpp from GTP
Step 1 of 2: GTP diphosphokinase (EC 2.7.6.5). Genes: BTM29_09505 (A0A1P8Q4H3)
  GTP + ATP = guanosine 3'-diphosphate 5'-triphosphate + AMP [RHEA:22088]

Not placed at a step:
Other members. Genes: BTM29_06805 (A0A1P8Q370)

Pathway: ppGpp biosynthesis (purine metabolism) in Companilactobacillus allii.
